# RNA polymerase - Myotis daubentonii (Daubenton's bat)
KEGG pathway mdt03020
Organism: Myotis daubentonii (Daubenton's bat) (Eukaryotes > Animals > Mammals > Chiroptera)
Genes are placed on KEGG's reference pathway by orthology. The organism may not use every step.
Class: Genetic Information Processing > Transcription

Genes
  POLR1A (132213127): DNA-directed RNA polymerase I subunit RPA1 [K02999; EC 2.7.7.6]
  POLR1H (132237562): DNA-directed RNA polymerase I subunit RPA12 [K03000]
  POLR1B (132213106): DNA-directed RNA polymerase I subunit RPA2 [K03002; EC 2.7.7.6]
  POLR1F (132243014): DNA-directed RNA polymerase I subunit RPA43 [K03004]
  POLR1E (132212157): DNA-directed RNA polymerase I subunit RPA49 [K03005]
  POLR2A (132218072): DNA-directed RNA polymerase II subunit RPB1 [K03006; EC 2.7.7.6]
  POLR2L (132241604): DNA-directed RNA polymerases I, II, and III subunit RPABC5 [K03007]
  POLR2J (132233229): DNA-directed RNA polymerase II subunit RPB11 [K03008]
  POLR2C (132217546): DNA-directed RNA polymerase II subunit RPB3 [K03011]
  132221323: DNA-directed RNA polymerase II subunit RPB4 [K03012]
  POLR2D (132238745): DNA-directed RNA polymerase II subunit RPB4 [K03012]
  POLR2E (132235292): DNA-directed RNA polymerases I, II, and III subunit RPABC1 [K03013]
  POLR2F (132226985): DNA-directed RNA polymerases I, II, and III subunit RPABC2 [K03014]
  132235599: DNA-directed RNA polymerases I, II, and III subunit RPABC2 [K03014]
  POLR2G (132241523): (RefSeq) DNA-directed RNA polymerase II subunit RPB7 [K03015]
  POLR2H (132230178): DNA-directed RNA polymerases I, II, and III subunit RPABC3 [K03016]
  POLR2I (132216962): DNA-directed RNA polymerase II subunit RPB9 [K03017]
  POLR3A (132214794): DNA-directed RNA polymerase III subunit RPC1 [K03018; EC 2.7.7.6]
  POLR3K (132232822): DNA-directed RNA polymerase III subunit RPC11 [K03019]
  POLR3B (132227073): DNA-directed RNA polymerase III subunit RPC2 [K03021; EC 2.7.7.6]
  POLR3H (132225839): DNA-directed RNA polymerase III subunit RPC8 [K03022]
  POLR3C (132220398): DNA-directed RNA polymerase III subunit RPC3 [K03023]
  POLR3GL (132221390): DNA-directed RNA polymerase III subunit RPC7 [K03024]
  POLR3G (132233436): DNA-directed RNA polymerase III subunit RPC7 [K03024]
  POLR3F (132239317): DNA-directed RNA polymerase III subunit RPC6 [K03025]
  POLR3D (132234730): DNA-directed RNA polymerase III subunit RPC4 [K03026]
  POLR1C (132237289): DNA-directed RNA polymerases I and III subunit RPAC1 [K03027]
  POLR3E (132232647): DNA-directed RNA polymerase III subunit RPC5 [K14721]
  POLR2M (132236876): DNA-directed RNA polymerase II subunit GRINL1A [K21987]
  CRCP (132233162): DNA-directed RNA polymerase III subunit RPC9 [K25304]
  POLR1G (132216728): DNA-directed RNA polymerase I subunit RPA34 [K25436]
